Pathway: Selenocompound metabolism - Actinomadura parvosata subsp. kistnae
KEGG pathway noa00450
Organism: Actinomadura parvosata subsp. kistnae (Prokaryotes > Bacteria > Actinomycetota > Nonomuraea)
Genes are placed on KEGG's reference pathway by orthology. The organism may not use every step.
Only part of this genome's gene assignments is listed here.
Class: Metabolism > Metabolism of other amino acids

Reactions
- L-Selenocysteine => L-Alanine + Hydrogen selenide. L-Selenocysteine + Reduced acceptor <=> Hydrogen selenide + L-Alanine + Acceptor (R03599, EC 4.4.1.16). Catalysed by cysteine desulfurase / selenocysteine lyase: BKM31_05645.
- Selenate => Adenylyl selenate. ATP + Selenate <=> Diphosphate + Adenylyl selenate (R04929, EC 2.7.7.4). Catalysed by bifunctional enzyme CysN/CysC: BKM31_10935; sulfate adenylyltransferase subunit 1: BKM31_50875; sulfate adenylyltransferase subunit 2: BKM31_10930, BKM31_50870; sulfate adenylyltransferase: BKM31_50935.
- L-Selenocysteine => L-Selenocystathionine. O-Phosphorylhomoserine + L-Selenocysteine <=> L-Selenocystathionine + Orthophosphate (R04944, EC 2.5.1.48). Catalysed by cystathionine gamma-synthase: BKM31_29430, BKM31_51085.
- L-Selenocystathionine => Selenohomocysteine. L-Selenocystathionine + H2O <=> Selenohomocysteine + Ammonia + Pyruvate (R04941, EC 4.4.1.13). Catalysed by cysteine-S-conjugate beta-lyase: BKM31_17780, BKM31_20480, BKM31_57975.
- Selenohomocysteine => L-Selenomethionine. Selenohomocysteine + 5-Methyltetrahydropteroyltri-L-glutamate <=> L-Selenomethionine + Tetrahydropteroyltri-L-glutamate (R09365, EC 2.1.1.13, 2.1.1.14). Catalysed by 5-methyltetrahydrofolate--homocysteine methyltransferase: BKM31_06315; 5-methyltetrahydropteroyltriglutamate--homocysteine methyltransferase: BKM31_34390.
- L-Selenomethionine => Methaneselenol. L-Selenomethionine + H2O <=> Methaneselenol + Ammonia + 2-Oxobutanoate (R04770, EC 4.4.1.11). Catalysed by methionine-gamma-lyase: BKM31_20870.
- L-Selenomethionine => Selenomethionyl-tRNA(Met). ATP + L-Selenomethionine + tRNA(Met) <=> AMP + Diphosphate + Selenomethionyl-tRNA(Met) (R04773, EC 6.1.1.10). Catalysed by methionyl-tRNA synthetase: BKM31_50740, BKM31_54315.
- L-Selenocysteine => L-Selenocystathionine. O-Succinyl-L-homoserine + L-Selenocysteine <=> L-Selenocystathionine + Succinate (R04946, EC 2.5.1.48). Catalysed by cystathionine gamma-synthase: BKM31_29430, BKM31_51085.
- Selenite => Hydrogen selenide. Hydrogen selenide + 3 NADP+ + 3 H2O <=> Selenite + 3 NADPH + 5 H+ (R03596, EC 1.8.1.9). Catalysed by thioredoxin reductase (NADPH): BKM31_34565, BKM31_46080.
- Methylselenic acid => Methaneselenol. 2 NADPH + 2 H+ + Methylselenic acid <=> 2 NADP+ + 2 H2O + Methaneselenol (R09372, EC 1.8.1.9). Catalysed by thioredoxin reductase (NADPH): BKM31_34565, BKM31_46080.
